purine salvage pathway
Canis lupus familiaris, Rat Genome Database Pathway Ontology annotations

The salvage pathway of purine biosynthesis allows for the synthesis of purines from intermediates derived from DNA and RNA degradation pathways. This is important because some tissues are unable to synthesize purines de novo.

Identifier: PW:0000868
Parent terms: is a purine biosynthetic pathway
Evidence codes: ISO sequence orthology

Genes annotated directly (1):
- HPRT1 (hypoxanthine phosphoribosyltransferase 1): ISO PMID:20005278
